Coenzyme metabolism > pyridoxalphosphate biosynthesis > salvage biosynthetic pathway
Physcomitrium patens, MapMan bin assignment (PLAZA 5.0)

Identifier: 7.7.2
Parent bin: Coenzyme metabolism > pyridoxalphosphate biosynthesis
Child terms with annotated genes: Coenzyme metabolism > pyridoxalphosphate biosynthesis > salvage biosynthetic pathway > pyridoxal kinase (SNO1/SOS4) (2)

Coenzyme metabolism > pyridoxalphosphate biosynthesis > salvage biosynthetic pathway > pyridoxal kinase (SNO1/SOS4) (2):
LOC112284561, LOC112288136
